Organism: Chlamydomonas reinhardtii
Source: MapMan bin assignment (MapMan 3, JGI v5.5)

Assembly factors (1):
- CHLRE_03g188550v5 (uncharacterized protein)

MapMan bin: protein > synthesis > ribosome biogenesis > pre-rRNA processing and modifications > snoRNPs;protein > synthesis > ribosome biogenesis
Parent bin: protein > synthesis > ribosome biogenesis > pre-rRNA processing and modifications > snoRNPs;protein > synthesis
Child terms with annotated genes: protein > synthesis > ribosome biogenesis > pre-rRNA processing and modifications > snoRNPs;protein > synthesis > ribosome biogenesis > assembly factors (1)
